One subsystem of 16bestgem Dictyota dichotoma MALE, a genome-scale metabolic model of Dictyota dichotoma: 3 reactions and 7 genes.

- α-D-glucopyranose 1-phosphate <=> D-glucopyranose 6-phosphate in the cytosol. phosphoglucomutase, encoded by (D_dichotoma_M_contig2327_7888_1) or (D_dichotoma_M_contig819_19005_1) or (D_dichotoma_M_contig48_14871_1) or (D_dichotoma_M_contig338_11532_1) or (D_dichotoma_M_contig4034_13246_1).
- a (1→4)-α-D-glucan => a glycogen in the cytosol. (1->4)-alpha-D-glucan:(1->4)-alpha-D-glucan 6-alpha-D-[(1->4)-alpha-D-glucano]-transferase, encoded by D_dichotoma_M_contig87_19447_1.
- ADP-α-D-glucose + a (1→4)-α-D-glucan <=> ADP + a (1→4)-α-D-glucan in the cytosol. ADP-glucose:1,4-alpha-D-glucan 4-alpha-D-glucosyltransferase, encoded by D_dichotoma_M_contig29_10020_1.

Subsystem: glycogen biosynthesis I (from ADP-D-Glucose)